Organism: Ananas comosus
Source: MapMan bin assignment (PLAZA 5.0)

Genes assigned to this bin (3):
- Aco010277
- LOC109717449 (pre-mRNA cleavage factor Im 25 kDa subunit 1)
- LOC109708321 (pre-mRNA cleavage factor Im 25 kDa subunit 2)

MapMan bin: RNA processing > RNA 3'-end processing > mRNA polyadenylation > Cleavage Factor I (CF-Im) complex > component CPFS5/CFIm25
Identifier: 16.3.1.4.1
Parent bin: RNA processing > RNA 3'-end processing > mRNA polyadenylation > Cleavage Factor I (CF-Im) complex
